A KEGG organism pathway
Organism: Tauraco erythrolophus (red-crested turaco) (Eukaryotes > Animals > Birds > other Neoaves)
Projected from a reference pathway through KEGG orthologs, so not all of it need apply to this organism.
Only part of this genome's gene assignments is listed here.

[Genes]
AMPD1 (104381248): AMP deaminase 1 [K01490; EC 3.5.4.6]
AMPD3 (104382532): AMP deaminase 3 [K01490; EC 3.5.4.6]
ATP1A1 (104384027): sodium/potassium-transporting ATPase subunit alpha-1 [K01539; EC 7.2.2.13]
ATP1B3 (104372833): sodium/potassium-transporting ATPase subunit beta-3 [K01540]
ATP1B4 (104373060): protein ATP1B4 [K01540]
ATP1B1 (104378751): sodium/potassium-transporting ATPase subunit beta-1 [K01540]
ENO2 (104375114): gamma-enolase isoform X1 [K01689; EC 4.2.1.11]
ENO1 (104375344): alpha-enolase isoform X1 [K01689; EC 4.2.1.11]
FMN2 (104376312): formin 2 [K02184]
DAAM2 (104379609): disheveled-associated activator of morphogenesis 2 [K04512]
DAAM1 (104384340): disheveled-associated activator of morphogenesis 1 [K04512]
COMP (104380248): cartilage oligomeric matrix protein [K04659]
THBS3 (104382999): LOW QUALITY PROTEIN: thrombospondin-3-like [K04659]
THBS2 (104383193): thrombospondin-2 [K04659]
DCN (104383529): decorin [K04660]
LAMA1 (104375492): laminin, alpha 1/2 [K05637]
ACTB (104371012): actin, cytoplasmic 1 isoform X1 [K05692]
104374637: actin, cytoplasmic type 5 isoform X1 [K05692]
VCL (104380152): vinculin [K05700]
FN1 (104378114): fibronectin [K05717]
ITGB1 (104374037): integrin beta-1 [K05719]
MYL1 (104375926): myosin light chain 1 [K05738]
DIAPH2 (104376515): diaphanous 2 [K05741]
TNNC1 (104371070): troponin C, slow skeletal and cardiac muscles isoform X1 [K05865]
SPTAN1 (104380716): spectrin alpha, non-erythrocytic (fodrin) [K06114]
SPTBN1 (104376309): spectrin beta, non-erythrocytic 1/4/5 [K06115]
SPTBN5 (104378460): spectrin beta, non-erythrocytic 1/4/5 [K06115]
COL1A2 (104378550): collagen type I alpha [K06236]
COL4A4 (104372642): collagen alpha-4(IV) chain [K06237]
COL4A2 (104372734): collagen alpha-2(IV) chain [K06237]
COL4A1 (104375869): collagen alpha-1(IV) chain-like [K06237]
COL4A6 (104375879): collagen alpha-6(IV) chain [K06237]
COL4A5 (104380609): LOW QUALITY PROTEIN: collagen alpha-5(IV) chain-like [K06237]
COL4A3 (104383022): collagen alpha-3(IV) chain [K06237]
COL6A2 (104376013): LOW QUALITY PROTEIN: collagen alpha-2(VI) chain [K06238]
COL6A6 (104378796): LOW QUALITY PROTEIN: collagen alpha-4(VI) chain-like [K06238]
COL6A3 (104378895): collagen alpha-3(VI) chain [K06238]
COL6A1 (104384443): collagen alpha-1(VI) chain [K06238]
AGRN (104374244): agrin [K06254]
SDC1 (104371285): syndecan-1 [K06257]
DAG1 (104379302): dystroglycan 1 [K06265]
TLN2 (104374786): talin-2 [K06271]
TLN1 (104380733): LOW QUALITY PROTEIN: talin-1 [K06271]
ZYX (104380383): zyxin [K06273]
ITGA1 (104379244): integrin alpha-1 [K06480]
ITGA2 (104373798): integrin alpha-2 [K06481]
ITGA4 (104376687): integrin alpha-4 [K06483]
ITGA6 (104370240): integrin alpha-6 [K06485]
ITGAV (104382098): LOW QUALITY PROTEIN: integrin alpha-V [K06487]
ITGB3 (104383900): integrin beta-3 [K06493]
ITGB4 (104372128): integrin beta-4 [K06525]
ITGA8 (104375487): integrin alpha 8 [K06584]
ITGA11 (104378378): integrin alpha 11 [K06587]
ITGB5 (104383600): integrin beta-5 [K06588]
ITGB6 (104373692): integrin beta-6 isoform X1 [K06589]
ITGB8 (104370544): integrin beta-8 [K06591]
VCAN (104371679): versican core protein [K06793]
FBN1 (104381103): fibrillin 1 [K06825]
NID1 (104377001): nidogen (entactin) [K06826]
DSG2 (104383499): desmoglein 2 [K07597]
DSC1 (104378094): desmocollin-1-like [K07601]
VIM (104371897): vimentin [K07606]
104373746: LOW QUALITY PROTEIN: lamin-L(III)-like [K07611]
CAPN3 (104380706): calpain-3 [K08573; EC 3.4.22.54]
ANK2 (104372759): ankyrin-2 [K09255]
ANK3 (104378812): ankyrin-3 [K09259]
TPM3 (104378344): tropomyosin 3 [K09290]
CSRP2 (104370952): cysteine and glycine-rich protein 2 isoform X1 [K09377]
CSRP1 (104379343): cysteine and glycine-rich protein 1 isoform X1 [K09377]
CSRP3 (104384214): cysteine and glycine-rich protein 3 [K09377]
104375552: myosin regulatory light chain 2 [K10351]
MYL2 (104375943): myosin regulatory light chain 2 [K10351]
MYH10 (104372936): myosin-10 [K10352]
MYH9 (104374222): myosin-9 [K10352]
MYH11 (104383275): myosin-11 [K10352]
ACTA1 (104378332): actin, alpha skeletal muscle [K10354]
CAPZA1 (104375699): F-actin-capping protein subunit alpha-1 [K10364]
CAPZA2 (104376784): F-actin-capping protein subunit alpha-2 [K10364]
CAPZB (104384267): F-actin-capping protein subunit beta [K10365]
TMOD1 (104374438): tropomodulin [K10370]
TMOD2 (104377262): tropomodulin [K10370]
TMOD3 (104380037): tropomodulin [K10370]
TNNI1 (104375368): troponin I, slow skeletal muscle [K10371]
TPM1 (104371060): tropomyosin alpha-3 chain-like isoform X1 [K10373]
TPM4 (104370338): tropomyosin 4 [K10375]
DSP (104383561): desmoplakin [K10381]
TRIM55 (104381105): tripartite motif-containing protein 55 [K10654]
TRIM63 (104381233): E3 ubiquitin-protein ligase TRIM63 [K10655; EC 2.3.2.27]
TNNI2 (104374932): troponin I, fast skeletal muscle [K12043]
TNNT2 (104377064): LOW QUALITY PROTEIN: troponin T, cardiac muscle [K12045]
TNNT3 (104374934): troponin T, fast skeletal muscle [K12046]
ACTC1 (104370607): actin, alpha cardiac muscle 1 [K12314]
ACTG2 (104370627): actin, gamma-enteric smooth muscle-like [K12314]
MYBPC1 (104376136): myosin-binding protein C, slow-type [K12557]
SGCD (104372263): delta-sarcoglycan [K12563]
SGCB (104370621): beta-sarcoglycan [K12566]
TTN (104379330): titin [K12567; EC 2.7.11.1]
MYBPC3 (104373402): myosin-binding protein C, cardiac-type [K12568]
LMNA (104379050): lamin A/C [K12641]
PKP2 (104374417): plakophilin 2 [K12642]
MYL3 (104373238): myosin light chain 3 [K12749]
MYL4 (104381160): myosin light chain 4 [K12750]
MYL9 (104369997): myosin regulatory light polypeptide 9 isoform X1 [K12755]
FHL1 (104372215): four and a half LIM domains protein 1 [K14365]
FHL2 (104376956): four and a half LIM domains protein 2 [K14380]
SDC3 (104375953): syndecan 3 [K16337]
SDC4 (104382863): syndecan 4 [K16338]
THBS1 (104370469): thrombospondin-1 [K16857]
FBLN1 (104369884): fibulin-1 [K17307]
FBLN2 (104380939): LOW QUALITY PROTEIN: fibulin-2-like [K17307]
104383163: myosin heavy chain 6/7 [K17751]
NEB (104372584): LOW QUALITY PROTEIN: nebulin [K18267]
104383626: nesprin-2-like [K19346]
SUN1 (104370333): SUN domain-containing protein 1 [K19347]
SUN2 (104374930): SUN domain-containing protein 2 [K19347]
LBR (104369668): lamin-B receptor [K19532; EC 1.3.1.70]
COL3A1 (104372335): collagen type III alpha [K19720]
COL5A1 (104377000): collagen type V/XI/XXIV/XXVII, alpha [K19721]
COL11A1 (104380222): collagen type V/XI/XXIV/XXVII, alpha [K19721]
COL27A1 (104380543): collagen type V/XI/XXIV/XXVII, alpha [K19721]
COL5A2 (104381770): collagen type V/XI/XXIV/XXVII, alpha [K19721]
PDLIM7 (104372491): PDZ and LIM domain protein 5/6/7 [K19867]
PDLIM5 (104380283): PDZ and LIM domain protein 5/6/7 [K19867]
104382541: PDZ and LIM domain protein 5/6/7 [K19867]
LDB3 (104384231): PDZ and LIM domain protein 5/6/7 [K19867]
MYOT (104372710): myotilin [K19875]
ACTN2 (104384341): alpha-actinin-2 isoform X1 [K21073]
ANKRD1 (104383849): ankyrin repeat domain-containing protein 1 [K21433]
ANKRD2 (104384151): LOW QUALITY PROTEIN: ankyrin repeat domain-containing protein 2 [K21434]
SYNE3 (104382065): nesprin-3 [K21761]
MYPN (104380556): myopalladin [K22028]
LMOD2 (104370411): leiomodin [K22030]
LMOD3 (104371900): leiomodin [K22030]
LMOD1 (104381707): leiomodin [K22030]
SSPN (104373085): sarcospan [K22194]
104371887: fibrillin 2/3 [K23342]
PDLIM1 (104377418): PDZ and LIM domain protein 1/2/3/4 [K23353]
PDLIM4 (104377771): PDZ and LIM domain protein 1/2/3/4 [K23353]
PDLIM3 (104380520): PDZ and LIM domain protein 1/2/3/4 [K23353]
FMNL2 (104375521): formic-like protein [K23957]
INF2 (104379512): inverted formin-2 [K23958]
SYNPO2 (104374398): synaptopodin-2 [K24066]
104369738: myosin-3-like [K24220]
104371534: myosin-3 [K24220]
FHL3 (104371786): four and a half LIM domains protein 3 [K24414]
NRAP (104382868): nebulin-related-anchoring protein [K24421]
MYBPH (104376640): myosin-binding protein H [K24494]
MYOM2 (104378495): myomesin [K24495]
MYOM1 (104379964): myomesin [K24495]
MYOM3 (104381359): myomesin [K24495]
NEBL (104377788): nebulette [K25865]
DTNA (104373650): dystrobrevin alpha [K26998]
SGCE (104383717): epsilon-sarcoglycan [K27061]
SGCZ (104375150): zeta-sarcoglycan [K27062]
XIRP1 (104372424): xin actin-binding repeat-containing protein [K27381]
TMEM43 (104369710): transmembrane protein 43 [K27488]

Name of this pathway: Cytoskeleton in muscle cells - Tauraco erythrolophus (red-crested turaco)
KEGG pathway teo04820
Class: Cellular Processes > Cell motility
